Protein modification > cysteine disulfide formation > chloroplast > protein disulfide isomerase (SCO2/CYO1)
Schrenkiella parvula, MapMan bin assignment (PLAZA 5.0)

Identifier: 18.12.2.3
Parent bin: Protein modification > cysteine disulfide formation > chloroplast

Genes assigned to this bin (1):
- Sp3g17290
